Pathway: Two-component system - Lactobacillus iners
KEGG pathway lid02020
Organism: Lactobacillus iners (Prokaryotes > Bacteria > Bacilli > Lactobacillus)
Genes are placed on KEGG's reference pathway by orthology. The organism may not use every step.
Class: Environmental Information Processing > Signal transduction

Two-component signal transduction systems enable bacteria to sense, respond, and adapt to changes in their environment or in their intracellular state. Each two-component system consists of a sensor protein-histidine kinase (HK) and a response regulator (RR). In the prototypical two-component pathway, the sensor HK phosphorylates its own conserved His residue in response to a signal(s) in the environment. Subsequently, the phosphoryl group of HK is transferred onto a specific Asp residue on the RR. The activated RR can then effect changes in cellular physiology, often by regulating gene expression. Two-component pathways thus often enable cells to sense and respond to stimuli by inducing changes in transcription.

Interactions and regulation (reference wiring, genes placed by orthology)
  Key: -> activation, -| inhibition, => induced expression, =| repressed expression, --- binding, -+- dissociation, ..> indirect effect, -/- lost interaction, ... state change.
  walK -> GYK47_05560 [vicR] (phosphorylation)
  Bacitracin is linked to GYK47_00860 [braD] (relation type not given)
  GYK47_00855 [braS] -> GYK47_00850 [braR] (phosphorylation)
  GYK47_00850 [braR] => GYK47_00860 [braD]
  GYK47_01520 [arlS] -> GYK47_01515 [arlR] (phosphorylation)

Genes
  pstS (GYK47_04710): phosphate ABC transporter substrate-binding protein PstS family protein [K02040]
  GYK47_05585: PDZ domain-containing protein [K04771; EC 3.4.21.107]
  walK (GYK47_05565): cell wall metabolism sensor histidine kinase WalK [K07652; EC 2.7.13.3]
  GYK47_05560: response regulator transcription factor [K07668]
  GYK47_00860: ABC transporter ATP-binding protein [K19083]
  GYK47_00855: HAMP domain-containing histidine kinase [K19081; EC 2.7.13.3]
  GYK47_00850: response regulator transcription factor [K19082]
  dltA (GYK47_05265): D-alanine--poly(phosphoribitol) ligase subunit DltA [K03367; EC 6.1.1.13]
  dltB (GYK47_05260): D-alanyl-lipoteichoic acid biosynthesis protein DltB [K03739]
  dltC (GYK47_05255): D-alanine--poly(phosphoribitol) ligase subunit DltC [K14188; EC 6.1.1.13]
  GYK47_01520: HAMP domain-containing histidine kinase [K18940; EC 2.7.13.3]
  GYK47_01515: response regulator transcription factor [K18941]
  GYK47_04225: ABC transporter ATP-binding protein [K09697; EC 7.2.2.4]
  glnA (GYK47_01650): type I glutamate--ammonia ligase [K01915; EC 6.3.1.2]
  GYK47_00365: thiolase family protein [K00626; EC 2.3.1.9]
  rpoN (GYK47_01595): RNA polymerase factor sigma-54 [K03092]
  wecB (GYK47_01350): UDP-N-acetylglucosamine 2-epimerase (non-hydrolyzing) [K01791; EC 5.1.3.14]
